Pyruvate metabolism - Bartonella elizabethae
KEGG pathway bez00620
Organism: Bartonella elizabethae (Prokaryotes > Bacteria > Alphaproteobacteria > Bartonella)
Genes are placed on KEGG's reference pathway by orthology. The organism may not use every step.
Class: Metabolism > Carbohydrate metabolism

Pyruvate oxidation, pyruvate => acetyl-CoA (module M00307, complete in this genome)
(1) Pyruvate + Thiamin diphosphate => 2-(alpha-Hydroxyethyl)thiamine diphosphate. Pyruvate + Thiamin diphosphate <=> 2-(alpha-Hydroxyethyl)thiamine diphosphate + CO2 (R00014, EC 1.2.4.1). Catalysed by pyruvate dehydrogenase E1 component subunit alpha: acoA (NCTC12898_00511); pyruvate dehydrogenase E1 component subunit beta: bfmBAB (NCTC12898_00512).
(2) 2-(alpha-Hydroxyethyl)thiamine diphosphate + Enzyme N6-(lipoyl)lysine <=> [Dihydrolipoyllysine-residue acetyltransferase] S-acetyldihydrolipoyllysine + Thiamin diphosphate (R03270, EC 1.2.4.1). Catalysed by pyruvate dehydrogenase E1 component subunit alpha: acoA; pyruvate dehydrogenase E1 component subunit beta: bfmBAB.
(3) [Dihydrolipoyllysine-residue acetyltransferase] S-acetyldihydrolipoyllysine <=> Acetyl-CoA + Enzyme N6-(dihydrolipoyl)lysine. Acetyl-CoA + Enzyme N6-(dihydrolipoyl)lysine <=> CoA + [Dihydrolipoyllysine-residue acetyltransferase] S-acetyldihydrolipoyllysine (R02569, EC 2.3.1.12). Catalysed by pyruvate dehydrogenase E2 component (dihydrolipoyllysine-residue acetyltransferase): pdhC (NCTC12898_00513).
- Alternative to steps 1-3: Pyruvate => Acetyl-CoA. Pyruvate + CoA + NAD+ <=> Acetyl-CoA + CO2 + NADH + H+ (R00209, EC 1.2.1.104). Catalysed by pyruvate dehydrogenase E1 component subunit alpha: acoA; pyruvate dehydrogenase E1 component subunit beta: bfmBAB; dihydrolipoyl dehydrogenase: lpd (NCTC12898_00514), lpd3 (NCTC12898_01601); pyruvate dehydrogenase E2 component (dihydrolipoyllysine-residue acetyltransferase): pdhC.
(4) Enzyme N6-(dihydrolipoyl)lysine <=> Enzyme N6-(lipoyl)lysine. Enzyme N6-(dihydrolipoyl)lysine + NAD+ <=> Enzyme N6-(lipoyl)lysine + NADH + H+ (R07618, EC 1.8.1.4). Catalysed by dihydrolipoyl dehydrogenase: lpd, lpd3.

CAM (Crassulacean acid metabolism), light (module M00169, complete in this genome)
(1) (S)-Malate <=> Pyruvate + CO2. (S)-Malate + NADP+ <=> Pyruvate + CO2 + NADPH + H+ (R00216, EC 1.1.1.40). Catalysed by malate dehydrogenase (oxaloacetate-decarboxylating)(NADP+): dme (NCTC12898_00638), tme (NCTC12898_01716).
(2) Pyruvate <=> Phosphoenolpyruvate. ATP + Pyruvate + Orthophosphate <=> AMP + Phosphoenolpyruvate + Diphosphate (R00206, EC 2.7.9.1). Catalysed by pyruvate, orthophosphate dikinase: ppdK (NCTC12898_00310).

Further reactions
- Oxaloacetate <=> (S)-Malate. (S)-Malate + NAD+ <=> Oxaloacetate + NADH + H+ (R00342, EC 1.1.1.37). Catalysed by malate dehydrogenase: mdh (NCTC12898_01606).
- Phosphoenolpyruvate => Pyruvate. ATP + Pyruvate <=> ADP + Phosphoenolpyruvate (R00200, EC 2.7.1.40). Catalysed by pyruvate kinase: pyk (NCTC12898_01449).
- Acetate <=> Acetyl adenylate. ATP + Acetate <=> Diphosphate + Acetyl adenylate (R00316, EC 6.2.1.1). Catalysed by acetyl-CoA synthetase: acsA (NCTC12898_01480).
- Acetyl adenylate <=> Acetyl-CoA. Acetyl adenylate + CoA <=> AMP + Acetyl-CoA (R00236, EC 6.2.1.1). Catalysed by acetyl-CoA synthetase: acsA.
- Acetyl-CoA => Malonyl-CoA. ATP + Acetyl-CoA + HCO3- <=> ADP + Orthophosphate + Malonyl-CoA (R00742, EC 6.4.1.2). Catalysed by acetyl-CoA carboxylase, biotin carboxylase subunit: accC (NCTC12898_00672); acetyl-CoA carboxylase carboxyl transferase subunit alpha: accA (NCTC12898_01584); acetyl-CoA carboxylase carboxyl transferase subunit beta: accD (NCTC12898_01652); acetyl-CoA carboxylase biotin carboxyl carrier protein: accB (NCTC12898_00673).
- Phosphoenolpyruvate => Pyruvate. Nucleoside triphosphate + Pyruvate <=> NDP + Phosphoenolpyruvate (R02320, EC 2.7.1.40). Catalysed by pyruvate kinase: pyk.
- (S)-Malate <=> Fumarate. (S)-Malate <=> Fumarate + H2O (R01082, EC 4.2.1.2). Catalysed by fumarate hydratase, class II: fumC (NCTC12898_01355).
- (S)-Lactate => Pyruvate. (S)-Lactate + 2 Ferricytochrome c <=> Pyruvate + 2 Ferrocytochrome c + 2 H+ (R00196, EC 1.1.2.3). Catalysed by L-lactate dehydrogenase (cytochrome): lldD (NCTC12898_00161).
- Acetaldehyde <=> Acetate. Acetaldehyde + NAD+ + H2O <=> Acetate + NADH + H+ (R00710, EC 1.2.1.3). Catalysed by aldehyde dehydrogenase (NAD+): NCTC12898_00222.
- (R)-S-Lactoylglutathione => (R)-Lactate. (R)-S-Lactoylglutathione + H2O <=> Glutathione + (R)-Lactate (R01736, EC 3.1.2.6). Catalysed by hydroxyacylglutathione hydrolase: NCTC12898_00406, gloB (NCTC12898_01613).

Modules complete in this genome
- Pyruvate oxidation, pyruvate => acetyl-CoA (M00307)
- CAM (Crassulacean acid metabolism), light (M00169)
